A KEGG organism pathway
Organism: Rhizobium rhododendri (Prokaryotes > Bacteria > Alphaproteobacteria > Rhizobium)
Genes are placed on KEGG's reference pathway by orthology. The organism may not use every step.
Only part of this genome's gene assignments is listed here.

Reaction sequence 1
(1) Phosphatidylethanolamine => Phosphatidyl-N-methylethanolamine. S-Adenosyl-L-methionine + Phosphatidylethanolamine <=> S-Adenosyl-L-homocysteine + Phosphatidyl-N-methylethanolamine (R02056, EC 2.1.1.17). Catalysed by phosphatidylethanolamine/phosphatidyl-N-methylethanolamine N-methyltransferase: PR018_17310.
(2) Phosphatidyl-N-methylethanolamine => Phosphatidyl-N-dimethylethanolamine. S-Adenosyl-L-methionine + Phosphatidyl-N-methylethanolamine <=> S-Adenosyl-L-homocysteine + Phosphatidyl-N-dimethylethanolamine (R03424, EC 2.1.1.71). Catalysed by phosphatidylethanolamine/phosphatidyl-N-methylethanolamine N-methyltransferase: PR018_17310.
(3) Phosphatidyl-N-dimethylethanolamine => Phosphatidylcholine. S-Adenosyl-L-methionine + Phosphatidyl-N-dimethylethanolamine <=> S-Adenosyl-L-homocysteine + Phosphatidylcholine (R01320, EC 2.1.1.71). Catalysed by phosphatidylethanolamine/phosphatidyl-N-methylethanolamine N-methyltransferase: PR018_17310.

Reaction sequence 2
(1) Phosphatidate => CDP-diacylglycerol. CTP + Phosphatidate <=> Diphosphate + CDP-diacylglycerol (R01799, EC 2.7.7.41). Catalysed by phosphatidate cytidylyltransferase: PR018_06065.
(2) CDP-diacylglycerol => Phosphatidylserine. CDP-diacylglycerol + L-Serine <=> CMP + Phosphatidylserine (R01800, EC 2.7.8.8). Catalysed by CDP-diacylglycerol---serine O-phosphatidyltransferase: pssA (PR018_03925).
(3) Phosphatidylserine => Phosphatidylethanolamine. Phosphatidylserine <=> Phosphatidylethanolamine + CO2 (R02055, EC 4.1.1.65). Catalysed by phosphatidylserine decarboxylase: PR018_03930.

Further reactions
  1,2-Diacyl-sn-glycerol => Phosphatidate. ATP + 1,2-Diacyl-sn-glycerol <=> ADP + Phosphatidate (R02240, EC 2.7.1.107). Catalysed by diacylglycerol kinase (ATP): PR018_07840.
  sn-Glycero-3-phosphocholine => sn-Glycerol 3-phosphate + Choline. sn-Glycero-3-phosphocholine + H2O <=> Choline + sn-Glycerol 3-phosphate (R01030, EC 3.1.4.46). Catalysed by glycerophosphoryl diester phosphodiesterase: PR018_07870, PR018_26925.
  sn-Glycerol 3-phosphate <=> Glycerone phosphate. sn-Glycerol 3-phosphate + NAD+ <=> Glycerone phosphate + NADH + H+ (R00842, EC 1.1.1.94). Catalysed by glycerol-3-phosphate dehydrogenase (NAD(P)+): PR018_14425.
  1-Acyl-sn-glycerol 3-phosphate => Phosphatidate. Phosphatidate + CoA <=> 1-Acyl-sn-glycerol 3-phosphate + Acyl-CoA (R02241, EC 2.3.1.51). Catalysed by 1-acyl-sn-glycerol-3-phosphate acyltransferase: PR018_13985.
  sn-Glycerol 3-phosphate <=> Glycerone phosphate. sn-Glycerol 3-phosphate + NADP+ <=> Glycerone phosphate + NADPH + H+ (R00844, EC 1.1.1.94). Catalysed by glycerol-3-phosphate dehydrogenase (NAD(P)+): PR018_14425.
  sn-Glycerol 3-phosphate <=> Glycerone phosphate. sn-Glycerol 3-phosphate + FAD <=> Glycerone phosphate + FADH2 (R00848, EC 1.1.5.3). Catalysed by glycerol-3-phosphate dehydrogenase: glpD (PR018_24415), PR018_27340.
  sn-Glycerol 3-phosphate => 1-Acyl-sn-glycerol 3-phosphate. Acyl phosphate + sn-Glycerol 3-phosphate <=> 1-Acyl-sn-glycerol 3-phosphate + Orthophosphate (R12241, EC 2.3.1.275). Catalysed by acyl phosphate:glycerol-3-phosphate acyltransferase: plsY (PR018_04980).
  Ethanolamine <=> Acetaldehyde. Ethanolamine <=> Acetaldehyde + Ammonia (R00749, EC 4.3.1.7). Catalysed by ethanolamine ammonia-lyase large subunit: PR018_16120; ethanolamine ammonia-lyase small subunit: eutC (PR018_16125).
  sn-Glycero-3-phosphoethanolamine => Ethanolamine + sn-Glycerol 3-phosphate. sn-Glycero-3-phosphoethanolamine + H2O <=> Ethanolamine + sn-Glycerol 3-phosphate (R01470, EC 3.1.4.46). Catalysed by glycerophosphoryl diester phosphodiesterase: PR018_07870, PR018_26925.
  2-Acyl-sn-glycero-3-phosphoethanolamine => Phosphatidylethanolamine. Acyl-[acyl-carrier protein] + 2-Acyl-sn-glycero-3-phosphoethanolamine <=> Acyl-carrier protein + Phosphatidylethanolamine (R04864, EC 2.3.1.40). Catalysed by acyl-[acyl-carrier-protein]-phospholipid O-acyltransferase / long-chain-fatty-acid--[acyl-carrier-protein] ligase: PR018_18580.
  CDP-diacylglycerol => Phosphatidate. CDP-diacylglycerol + H2O <=> CMP + Phosphatidate (R01797, EC 3.6.1.26). Catalysed by CDP-diacylglycerol pyrophosphatase: PR018_23260.
  CDP-diacylglycerol => Phosphatidylglycerophosphate. CDP-diacylglycerol + sn-Glycerol 3-phosphate <=> CMP + Phosphatidylglycerophosphate (R01801, EC 2.7.8.5). Catalysed by CDP-diacylglycerol---glycerol-3-phosphate 3-phosphatidyltransferase: pgsA (PR018_04205).
  CDP-diacylglycerol => Phosphatidylcholine. CDP-diacylglycerol + Choline <=> CMP + Phosphatidylcholine (R05794, EC 2.7.8.24). Catalysed by phosphatidylcholine synthase: pcs (PR018_06305).

Other genes on the map
  PR018_12025: alpha/beta hydrolase [K01048; EC 3.1.1.5]

The pathway described above: Glycerophospholipid metabolism - Rhizobium rhododendri
KEGG pathway rrho00564
Class: Metabolism > Lipid metabolism

Modules complete in this genome
  Phosphatidylcholine (PC) biosynthesis, PE => PC (M00091)
  Phosphatidylethanolamine (PE) biosynthesis, PA => PS => PE (M00093)
